Type II secretion/Type IV pili in Lancefieldella parvula DSM 20469

Genome GCF_000024225.1 (Actinomycetota); 1 of 27 orthologous groups present.

- PilF, Type IV pilus assembly pilotin PilF, contains TPR repeats (COG3063): APAR_RS03440 (WP_012808755.1, 467 aa)
Not found in this genome: EpsS (COG6003), FimT (COG4970), GspC (COG3031), GspD (COG1450), GspE (COG2804), GspF (COG1459), GspL (COG4972), GspM (COG3166), GspN (COG6001), GspO (COG1989), GspO (COG2165), GspS (COG6002), ComE (COG4796), PulJ (COG4795), PilO (COG3167), FimV (COG3170), PilA (COG4969), PilE (COG4968), PilJ (COG6004), PilT (COG2805), PilV (COG4967), PilW (COG4966), PilX (COG4726), PilY1 (COG3419), PilX2 (COG6006), PilY2 (COG6005)
